Gluconeogenesis in Leclercia adecarboxylata USDA-ARS-USMARC-60222

Genome GCF_001518835.1 (Gammaproteobacteria); 4 of 6 orthologous groups present.

- PpsA, Phosphoenolpyruvate synthase/pyruvate phosphate dikinase (COG0574; EC 2.7.9.1;EC 2.7.9.2): APT61_RS12935 (WP_059308144.1, 792 aa)
- PckA, Phosphoenolpyruvate carboxykinase, ATP-dependent (COG1866; EC 4.1.1.49): APT61_RS01745 (WP_059307047.1, 538 aa)
- Fbp, Fructose-1,6-bisphosphatase (COG0158; EC 3.1.3.11): APT61_RS20035 (WP_059308884.1, 332 aa)
- SuhB, Archaeal fructose-1,6-bisphosphatase (COG0483; EC 3.1.3.11): APT61_RS05910 (WP_098946264.1, 268 aa), APT61_RS14640 (WP_059308330.1, 475 aa)
Not found in this genome: PckG (COG1274), FbpC (COG3855)
